Pyridoxine 5'-phosphate biosynthesis in Thermochromatium tepidum ATCC 43061

Class: Cofactor biosynthesis. Proteins placed by automatic annotation (unreviewed entries).

Sub-pathway: pyridoxine 5'-phosphate from D-erythrose 4-phosphate
Step 3 of 5: phosphoserine transaminase (EC 2.6.1.52). Genes: serC (E6P07_00390, A0A6I6DXU6)
  O-phospho-L-serine + 2-oxoglutarate = 3-phosphooxypyruvate + L-glutamate [RHEA:14329]
  4-(phosphooxy)-L-threonine + 2-oxoglutarate = (R)-3-hydroxy-2-oxo-4-phosphooxybutanoate + L-glutamate [RHEA:16573]
Step 3 of 5: phosphoserine transaminase (EC 2.6.1.52). Genes: serC (E6P07_05815, A0A6I6DY90)
  4-(phosphooxy)-L-threonine + 2-oxoglutarate = (R)-3-hydroxy-2-oxo-4-phosphooxybutanoate + L-glutamate [RHEA:16573]
  O-phospho-L-serine + 2-oxoglutarate = 3-phosphooxypyruvate + L-glutamate [RHEA:14329]
Step 4 of 5: 4-hydroxythreonine-4-phosphate dehydrogenase (EC 1.1.1.262). Genes: pdxA (E6P07_02175, A0A6I6E5E6)
  4-(phosphooxy)-L-threonine + NAD(+) = 3-amino-2-oxopropyl phosphate + CO2 + NADH [RHEA:32275]
Step 5 of 5: pyridoxine 5'-phosphate synthase (EC 2.6.99.2). Genes: pdxJ (E6P07_00810, A0A6I6DVY0)
  3-amino-2-oxopropyl phosphate + 1-deoxy-D-xylulose 5-phosphate = pyridoxine 5'-phosphate + phosphate + 2 H2O + H(+) [RHEA:15265]
